One subsystem of EMBL GEMs Moraxella boevrei DSM 14165, a genome-scale metabolic model of Moraxella boevrei DSM 14165: 5 reactions and 3 genes.
The model file names no subsystems; reactions are grouped by the subsystem or pathway that their identifiers have in BiGG, VMH, KEGG or MetaCyc, so a group may be only a fragment of its pathway.

- ATP + Deamino-NAD+ + L-Glutamine + H2O -> AMP + L-Glutamate + H+ + NAD+ + Diphosphate in the cytosol. Nicotinate-mononucleotide adenylyltransferase (EC 6.3.5.1), encoded by WP_019520233.1.
- H+ + Nicotinamide + 5-Phospho-alpha-D-ribose 1-diphosphate -> NMN + Diphosphate in the cytosol. NMN synthetase (EC 2.4.2.12), encoded by WP_019519734.1.
- H2O + NMN -> Phosphate + N Ribosylnicotinamide C11H15N2O5 in the cytosol. Nicotinamide ribonucleotide phosphohydrolase (EC 3.1.3.5), encoded by WP_019520691.1.
- H+ + Nicotinate + Alpha-D-Ribose 1-phosphate -> Phosphate + Nicotinate D-ribonucleoside in the cytosol. Nucleotide phosphatase (EC 2.4.2.1), no gene assigned.
- ATP + Nicotinate D-ribonucleoside -> ADP + H+ + Nicotinate D-ribonucleotide in the cytosol. Nicotinate D-ribonucleotide synthase (ATP) (EC 2.7.1.173), encoded by WP_019520691.1.

Subsystem: NAD Metabolism